# Enzyme classification > EC_1 oxidoreductases > EC_1.2 oxidoreductase acting on aldehyde or oxo group of donor

Organism: Trifolium pratense
Source: MapMan bin assignment (PLAZA 5.0)

Genes assigned to this bin (11):
- TPR.G21054
- TPR.G21065
- TPR.G21715
- TPR.G22213
- TPR.G25792
- TPR.G33394
- TPR.G35027
- TPR.G35273
- TPR.G37436
- TPR.G6309
- TPR.G6843

Identifier: 50.1.2
Parent bin: Enzyme classification > EC_1 oxidoreductases
